Organism: Xenopus tropicalis

Inferred computationally, by protein orthology, from the curated human pathway; names of forms and residue numbers follow that pathway's proteins.

Steps:

Reaction 1: Proton-coupled histidine and di-peptide cotransport
Equation: Histidine/di-peptides [lysosomal lumen] + H+ [lysosomal lumen] -> H+ [cytosol] + Histidine/di-peptides [cytosol]
Catalysed by: SLC15A4 [lysosomal membrane], peptide:proton symporter activity
Where:
  Histidine/di-peptides = any of L-His, dipeptide zwitterion
  L-His = L-histidine zwitterion
Evidence (PubMed): 11741232

Members (1): slc15a4

These steps make up the pathway: Proton/oligopeptide cotransporters
Reactome R-XTR-427975

Parent pathway: SLC-mediated transport of oligopeptides

Evidence (PubMed): 12905028